Organism: Colletotrichum trifolii. Proteins placed by automatic annotation (unreviewed entries).

Member: succinate-semialdehyde dehydrogenase (NAD(+)) (EC 1.2.1.24); succinate-semialdehyde dehydrogenase [NAD(P)(+)] (EC 1.2.1.16); succinate-semialdehyde dehydrogenase (NADP(+)) (EC 1.2.1.79). Genes: davD-1 (CTRI78_v008472, A0A4R8R0V8), CTRI78_v002959 (A0A4R8RWK6)
  succinate semialdehyde + NAD(+) + H2O = succinate + NADH + 2 H(+) [RHEA:13217]
  succinate semialdehyde + NADP(+) + H2O = succinate + NADPH + 2 H(+) [RHEA:13213]

Pathway: 4-aminobutanoate degradation (amino-acid degradation) in Colletotrichum trifolii.
